Organism: Mus musculus (translated from human by orthology)

Regulation collected from pathway and interaction resources:
Binding partners, no direction known: Cep55 [HINT, HuRI, IntAct; PMID 34133714, 25416956, 32296183]; Prnp [Lit-BM-17, SPIKE; PMID 18482256]

Target: Rbm22
Identifier: Q8BHS3
Protein name: Pre-mRNA-splicing factor RBM22